Triacylglycerol biosynthesis in Nocardia otitidiscaviarum

Class: Glycerolipid metabolism. Proteins placed by automatic annotation (unreviewed entries).

Member: diacylglycerol O-acyltransferase (EC 2.3.1.20). Genes: tgs1_1 (NCTC1934_00600, A0A378Y7V3), tgs3 (NCTC1934_00411, A0A378Y9C7), tgs2_1 (NCTC1934_02476, A0A378YIL1), tgs2_2 (NCTC1934_06472, A0A379JLN7), tgs1_2 (NCTC1934_06764, A0A379JMF9)
  an acyl-CoA + a 1,2-diacyl-sn-glycerol = a triacyl-sn-glycerol + CoA [RHEA:10868]
